7,8-dihydroneopterin triphosphate biosynthesis in Malassezia restricta CBS 7877

Class: Cofactor biosynthesis. Proteins placed by automatic annotation (unreviewed entries).

Other members. Genes: DNF11_2297 (A0A3G2SAV0)
